L-tryptophan degradation via kynurenine pathway in Agromyces albus

Class: Amino-acid degradation. Proteins placed by automatic annotation (unreviewed entries).

Sub-pathway: L-kynurenine from L-tryptophan
Step 1 of 2: tryptophan 2,3-dioxygenase (EC 1.13.11.11). Genes: kynA (ESP51_13270, A0A4Q2KV62)
  L-tryptophan + O2 = N-formyl-L-kynurenine [RHEA:24536]
